Pantothenate and CoA biosynthesis - Altererythrobacter sp. B11
KEGG pathway alb00770
Organism: Altererythrobacter sp. B11 (Prokaryotes > Bacteria > Alphaproteobacteria > Altererythrobacter)
Genes are placed on KEGG's reference pathway by orthology. The organism may not use every step.
Class: Metabolism > Metabolism of cofactors and vitamins

Coenzyme A biosynthesis, pantothenate => CoA (module M00120, complete in this genome)
1) Pantothenate => D-4'-Phosphopantothenate. ATP + Pantothenate <=> ADP + D-4'-Phosphopantothenate (R03018, EC 2.7.1.33). Catalysed by type III pantothenate kinase: AEB_P2151.
2) D-4'-Phosphopantothenate => (R)-4'-Phosphopantothenoyl-L-cysteine. CTP + D-4'-Phosphopantothenate + L-Cysteine <=> CMP + Diphosphate + (R)-4'-Phosphopantothenoyl-L-cysteine (R04231, EC 6.3.2.5). Catalysed by phosphopantothenoylcysteine decarboxylase / phosphopantothenate---cysteine ligase: AEB_P3582.
3) (R)-4'-Phosphopantothenoyl-L-cysteine => Pantetheine 4'-phosphate. (R)-4'-Phosphopantothenoyl-L-cysteine <=> Pantetheine 4'-phosphate + CO2 (R03269, EC 4.1.1.36). Catalysed by phosphopantothenoylcysteine decarboxylase / phosphopantothenate---cysteine ligase: AEB_P3582.
4) Pantetheine 4'-phosphate <=> Dephospho-CoA. ATP + Pantetheine 4'-phosphate <=> Diphosphate + Dephospho-CoA (R03035, EC 2.7.7.3). Catalysed by pantetheine-phosphate adenylyltransferase: AEB_P1866.
5) Dephospho-CoA => CoA. ATP + Dephospho-CoA <=> ADP + CoA (R00130, EC 2.7.1.24). Catalysed by dephospho-CoA kinase: AEB_P0592.

Pantothenate biosynthesis, valine/L-aspartate => pantothenate (module M00119, partly present)
1) L-Valine <=> 3-Methyl-2-oxobutanoic acid. L-Valine + 2-Oxoglutarate <=> 3-Methyl-2-oxobutanoic acid + L-Glutamate (R01214, EC 2.6.1.42). Catalysed by branched-chain amino acid aminotransferase: AEB_P1505.
2) 3-Methyl-2-oxobutanoic acid => 2-Dehydropantoate. 5,10-Methylenetetrahydrofolate + 3-Methyl-2-oxobutanoic acid + H2O <=> Tetrahydrofolate + 2-Dehydropantoate (R01226, EC 2.1.2.11). Catalysed by 3-methyl-2-oxobutanoate hydroxymethyltransferase: AEB_P1810.
3) 2-Dehydropantoate <=> (R)-Pantoate. (R)-Pantoate + NADP+ <=> 2-Dehydropantoate + NADPH + H+ (R02472, EC 1.1.1.169). Catalysed by 2-dehydropantoate 2-reductase: AEB_P3017.
4) New starting compound: L-Aspartate => beta-Alanine. Reaction R00489. No gene is listed for this step.
5) (R)-Pantoate + beta-Alanine => Pantothenate. ATP + (R)-Pantoate + beta-Alanine <=> AMP + Diphosphate + Pantothenate (R02473, EC 6.3.2.1). Catalysed by pantoate--beta-alanine ligase: AEB_P0670.

Further reactions
3-Aminopropanal => beta-Alanine. 3-Aminopropanal + NAD+ + H2O <=> beta-Alanine + NADH + H+ (R00904, EC 1.2.1.3). Catalysed by aldehyde dehydrogenase (NAD+): AEB_P1873, AEB_P1072.
Pantetheine 4'-phosphate <=> Dephospho-CoA. Dephospho-CoA + H2O <=> Pantetheine 4'-phosphate + AMP (R03036, EC 3.6.1.9). Catalysed by nucleoside triphosphate diphosphatase: AEB_P2269.
CoA + Apo-[acyl-carrier protein] => Acyl-carrier protein + Adenosine 3',5'-bisphosphate. CoA + Apo-[acyl-carrier protein] <=> Adenosine 3',5'-bisphosphate + Acyl-carrier protein (R01625, EC 2.7.8.7). Catalysed by holo-[acyl-carrier protein] synthase: AEB_P1396.
Pyruvate => (S)-2-Acetolactate. (S)-2-Acetolactate + CO2 <=> 2 Pyruvate (R00226, EC 2.2.1.6). Catalysed by acetolactate synthase I/II/III large subunit: AEB_P0919, AEB_P1859, AEB_P2741, AEB_P2537; acetolactate synthase I/III small subunit: AEB_P1858.
(S)-2-Acetolactate => (R)-2,3-Dihydroxy-3-methylbutanoate. (R)-2,3-Dihydroxy-3-methylbutanoate + NADP+ <=> (S)-2-Acetolactate + NADPH + H+ (R04439, EC 1.1.1.86). Catalysed by ketol-acid reductoisomerase: AEB_P1857.
(R)-2,3-Dihydroxy-3-methylbutanoate => 3-Methyl-2-oxobutanoic acid. (R)-2,3-Dihydroxy-3-methylbutanoate <=> 3-Methyl-2-oxobutanoic acid + H2O (R04441, EC 4.2.1.9). Catalysed by dihydroxy-acid dehydratase: AEB_P2093, AEB_P2554, AEB_P0277.
Pantetheine => Pantetheine 4'-phosphate. ATP + Pantetheine <=> ADP + Pantetheine 4'-phosphate (R02971, EC 2.7.1.33). Catalysed by type III pantothenate kinase: AEB_P2151.
N-((R)-Pantothenoyl)-L-cysteine => (R)-4'-Phosphopantothenoyl-L-cysteine. ATP + N-((R)-Pantothenoyl)-L-cysteine <=> ADP + (R)-4'-Phosphopantothenoyl-L-cysteine (R04391, EC 2.7.1.33). Catalysed by type III pantothenate kinase: AEB_P2151.

Modules complete in this genome
Valine/isoleucine biosynthesis, pyruvate => valine / 2-oxobutanoate => isoleucine (M00019)
Coenzyme A biosynthesis, pantothenate => CoA (M00120)
